EMBL GEMs Paracoccus solventivorans DSM 6637: Glycerophospholipid metabolism
Organism: Paracoccus solventivorans DSM 6637
105 reactions and 12 genes.
The model file names no subsystems; reactions are grouped by the subsystem or pathway that their identifiers have in BiGG, VMH, KEGG or MetaCyc, so a group may be only a fragment of its pathway.

reaction | equation | compartment | EC | gene rule | PMID
ACPPAT120: Acyl-(acyl carrier protein):phosphate acyltransferase (C12:0) | Dodecanoyl-ACP (n-C12:0ACP) + H+ + Phosphate => Acyl carrier protein + Dodecanoly-phosphate (n-C12:0) | cytosol | - | WP_073066318.1 or (WP_073064624.1 and WP_073066318.1) | -
APG3PAT120: Acyl-phosphate:glycerol-3-phosphate acyltransferase (C12:0) | Dodecanoly-phosphate (n-C12:0) + Glycerol 3-phosphate => 1-dodecanoyl-sn-glycerol 3-phosphate + H+ + Phosphate | cytosol | - | WP_073065521.1 | -
AGPAT120: 1-tetradecanoyl-sn-glycerol 3-phosphate O-acyltransferase (n-C12:0) | 1-dodecanoyl-sn-glycerol 3-phosphate + Dodecanoyl-ACP (n-C12:0ACP) => Acyl carrier protein + 1,2-didodecanoyl-sn-glycerol 3-phosphate | cytosol | 2.3.1.51 | WP_084732095.1 | -
DASYN120: CDP-diacylglycerol synthetase (n-C12:0) | CTP + H+ + 1,2-didodecanoyl-sn-glycerol 3-phosphate => CDP-1,2-didodecanoylglycerol + Diphosphate | cytosol | 2.7.7.41 | WP_073060566.1 | -
PGSA120: Phosphatidylglycerol synthase (n-C12:0) | CDP-1,2-didodecanoylglycerol + Glycerol 3-phosphate => CMP + H+ + Phosphatidylglycerophosphate (didodecanoyl, n-C12:0) | cytosol | 2.7.8.5 | WP_073066939.1 | -
PGPP120: Phosphatidylglycerol phosphate phosphatase (n-C14:0) | H2O + Phosphatidylglycerophosphate (didodecanoyl, n-C12:0) => Phosphatidylglycerol (didodecanoyl, n-C12:0) + Phosphate | cytosol | 3.1.3.27 | WP_073065938.1 | -
ACPPAT140: Acyl-(acyl carrier protein):phosphate acyltransferase (C14:0) | H+ + Myristoyl-ACP (n-C14:0ACP) + Phosphate => Acyl carrier protein + Tetradecanoyl-phosphate (n-C14:0) | cytosol | - | WP_073066318.1 or (WP_073064624.1 and WP_073066318.1) | -
APG3PAT140: Acyl-phosphate:glycerol-3-phosphate acyltransferase (C14:0) | Glycerol 3-phosphate + Tetradecanoyl-phosphate (n-C14:0) => 1-tetradecanoyl-sn-glycerol 3-phosphate + H+ + Phosphate | cytosol | - | WP_073065521.1 | -
AGPAT140: 1-tetradecanoyl-sn-glycerol 3-phosphate O-acyltransferase (n-C14:0) | 1-tetradecanoyl-sn-glycerol 3-phosphate + Myristoyl-ACP (n-C14:0ACP) => Acyl carrier protein + 1,2-ditetradecanoyl-sn-glycerol 3-phosphate | cytosol | 2.3.1.51 | WP_084732095.1 | -
DASYN140: CDP-diacylglycerol synthetase (n-C14:0) | CTP + H+ + 1,2-ditetradecanoyl-sn-glycerol 3-phosphate => CDP-1,2-ditetradecanoylglycerol + Diphosphate | cytosol | 2.7.7.41 | WP_073060566.1 | -
PGSA140: Phosphatidylglycerol synthase (n-C14:0) | CDP-1,2-ditetradecanoylglycerol + Glycerol 3-phosphate => CMP + H+ + Phosphatidylglycerophosphate (ditetradecanoyl, n-C14:0) | cytosol | - | WP_073066939.1 | -
PGPP140: Phosphatidylglycerol phosphate phosphatase (n-C14:0) | H2O + Phosphatidylglycerophosphate (ditetradecanoyl, n-C14:0) => Phosphatidylglycerol (ditetradecanoyl, n-C14:0) + Phosphate | cytosol | - | - | -
ACPPAT141: Acyl-(acyl carrier protein):phosphate acyltransferase (C14:1) | H+ + Phosphate + Cis-tetradec-7-enoyl-[acyl-carrier protein] (n-C14:1) => Acyl carrier protein + Tetradecanoyl-phosphate (n-C14:1) | cytosol | - | WP_073066318.1 or (WP_073064624.1 and WP_073066318.1) | -
APG3PAT141: Acyl-phosphate:glycerol-3-phosphate acyltransferase (C14:1) | Glycerol 3-phosphate + Tetradecanoyl-phosphate (n-C14:1) => 1-tetradec-7-enoyl-sn-glycerol 3-phosphate + H+ + Phosphate | cytosol | - | WP_073065521.1 | -
AGPAT141: 1-tetradec-7-enoyl-sn-glycerol 3-phosphate O-acyltransferase (n-C14:1) | 1-tetradec-7-enoyl-sn-glycerol 3-phosphate + Cis-tetradec-7-enoyl-[acyl-carrier protein] (n-C14:1) => Acyl carrier protein + 1,2-ditetradec-7-enoyl-sn-glycerol 3-phosphate | cytosol | 2.3.1.51 | WP_084732095.1 | -
DASYN141: CDP-diacylglycerol synthetase (n-C14:1) | CTP + H+ + 1,2-ditetradec-7-enoyl-sn-glycerol 3-phosphate => CDP-1,2-ditetradec-7-enoylglycerol + Diphosphate | cytosol | 2.7.7.41 | WP_073060566.1 | -
PGSA141: Phosphatidylglycerol synthase (n-C14:1) | CDP-1,2-ditetradec-7-enoylglycerol + Glycerol 3-phosphate => CMP + H+ + Phosphatidylglycerophosphate (ditetradec-7-enoyl, n-C14:1) | cytosol | - | WP_073066939.1 | -
PGPP141: Phosphatidylglycerol phosphate phosphatase (n-C14:1) | H2O + Phosphatidylglycerophosphate (ditetradec-7-enoyl, n-C14:1) => Phosphatidylglycerol (ditetradec-7-enoyl, n-C14:1) + Phosphate | cytosol | - | - | -
ACPPAT160: Acyl-(acyl carrier protein):phosphate acyltransferase (C16:0) | H+ + Palmitoyl-ACP (n-C16:0ACP) + Phosphate => Acyl carrier protein + Hexadecanoyl-phosphate (n-C16:0) | cytosol | - | WP_073066318.1 or (WP_073064624.1 and WP_073066318.1) | -
APG3PAT160: Acyl-phosphate:glycerol-3-phosphate acyltransferase (C16:0) | Glycerol 3-phosphate + Hexadecanoyl-phosphate (n-C16:0) => 1-hexadecanoyl-sn-glycerol 3-phosphate + H+ + Phosphate | cytosol | - | WP_073065521.1 | -
AGPAT160: 1-hexadecanoyl-sn-glycerol 3-phosphate O-acyltransferase (n-C16:0) | 1-hexadecanoyl-sn-glycerol 3-phosphate + Palmitoyl-ACP (n-C16:0ACP) => Acyl carrier protein + 1,2-dihexadecanoyl-sn-glycerol 3-phosphate | cytosol | 2.3.1.51 | WP_084732095.1 | -
DASYN160: CDP-diacylglycerol synthetase (n-C16:0) | CTP + H+ + 1,2-dihexadecanoyl-sn-glycerol 3-phosphate => CDP-1,2-dihexadecanoylglycerol + Diphosphate | cytosol | 2.7.7.41 | WP_073060566.1 | -
PGSA160: Phosphatidylglycerol synthase (n-C16:0) | CDP-1,2-dihexadecanoylglycerol + Glycerol 3-phosphate => CMP + H+ + Phosphatidylglycerophosphate (dihexadecanoyl, n-C16:0) | cytosol | 2.7.8.5 | WP_073066939.1 | -
PGPP160: Phosphatidylglycerol phosphate phosphatase (n-C16:0) | H2O + Phosphatidylglycerophosphate (dihexadecanoyl, n-C16:0) => Phosphatidylglycerol (dihexadecanoyl, n-C16:0) + Phosphate | cytosol | 3.1.3.27 | WP_073065938.1 | -
PSSA160: Phosphatidylserine syntase (n-C16:0) | CDP-1,2-dihexadecanoylglycerol + L-Serine => CMP + H+ + Phosphatidylserine (dihexadecanoyl, n-C16:0) | cytosol | 2.7.8.8 | - | -
PSD160: Phosphatidylserine decarboxylase (n-C16:0) | H+ + Phosphatidylserine (dihexadecanoyl, n-C16:0) => CO2 + Phosphatidylethanolamine (dihexadecanoyl, n-C16:0) | cytosol | 4.1.1.65 | - | -
ACPPAT161: Acyl-(acyl carrier protein):phosphate acyltransferase (C16:1) | H+ + Cis-hexadec-9-enoyl-[acyl-carrier protein] (n-C16:1) + Phosphate => Acyl carrier protein + Hexadecanoyl-phosphate (n-C16:1) | cytosol | - | WP_073066318.1 or (WP_073064624.1 and WP_073066318.1) | -
APG3PAT161: Acyl-phosphate:glycerol-3-phosphate acyltransferase (C16:1) | Glycerol 3-phosphate + Hexadecanoyl-phosphate (n-C16:1) => 1-hexadec-9-enoyl-sn-glycerol 3-phosphate + H+ + Phosphate | cytosol | - | WP_073065521.1 | -
AGPAT161: 1-hexadec-7-enoyl-sn-glycerol 3-phosphate O-acyltransferase (n-C16:1) | 1-hexadec-9-enoyl-sn-glycerol 3-phosphate + Cis-hexadec-9-enoyl-[acyl-carrier protein] (n-C16:1) => Acyl carrier protein + 1,2-dihexadec-9-enoyl-sn-glycerol 3-phosphate | cytosol | 2.3.1.51 | WP_084732095.1 | -
DASYN161: CDP-diacylglycerol synthetase (n-C16:1) | CTP + H+ + 1,2-dihexadec-9-enoyl-sn-glycerol 3-phosphate => CDP-1,2-dihexadec-9-enoylglycerol + Diphosphate | cytosol | 2.7.7.41 | WP_073060566.1 | -
PGSA161: Phosphatidylglycerol synthase (n-C16:1) | CDP-1,2-dihexadec-9-enoylglycerol + Glycerol 3-phosphate => CMP + H+ + Phosphatidylglycerophosphate (dihexadec-9-enoyl, n-C16:1) | cytosol | 2.7.8.5 | WP_073066939.1 | -
PGPP161: Phosphatidylglycerol phosphate phosphatase (n-C16:1) | H2O + Phosphatidylglycerophosphate (dihexadec-9-enoyl, n-C16:1) => Phosphatidylglycerol (dihexadec-9-enoyl, n-C16:1) + Phosphate | cytosol | 3.1.3.27 | WP_073065938.1 | -
ACPPAT180: Acyl-(acyl carrier protein):phosphate acyltransferase (C18:0) | H+ + Octadecanoyl-ACP (n-C18:0ACP) + Phosphate => Acyl carrier protein + Octadecanoyl-phosphate (n-C18:0) | cytosol | - | WP_073066318.1 or (WP_073064624.1 and WP_073066318.1) | -
APG3PAT180: Acyl-phosphate:glycerol-3-phosphate acyltransferase (C18:0) | Glycerol 3-phosphate + Octadecanoyl-phosphate (n-C18:0) => 1-octadecanoyl-sn-glycerol 3-phosphate + H+ + Phosphate | cytosol | - | WP_073065521.1 | -
AGPAT180: 1-octadecanoyl-sn-glycerol 3-phosphate O-acyltransferase (n-C18:0) | 1-octadecanoyl-sn-glycerol 3-phosphate + Octadecanoyl-ACP (n-C18:0ACP) => Acyl carrier protein + 1,2-dioctadecanoyl-sn-glycerol 3-phosphate | cytosol | 2.3.1.51 | WP_084732095.1 | -
DASYN180: CDP-diacylglycerol synthetase (n-C18:0) | CTP + H+ + 1,2-dioctadecanoyl-sn-glycerol 3-phosphate => CDP-1,2-dioctadecanoylglycerol + Diphosphate | cytosol | 2.7.7.41 | WP_073060566.1 | -
PGSA180: Phosphatidylglycerol synthase (n-C18:0) | CDP-1,2-dioctadecanoylglycerol + Glycerol 3-phosphate => CMP + H+ + Phosphatidylglycerophosphate (dioctadecanoyl, n-C18:0) | cytosol | 2.7.8.5 | WP_073066939.1 | -
PGPP180: Phosphatidylglycerol phosphate phosphatase (n-C18:0) | H2O + Phosphatidylglycerophosphate (dioctadecanoyl, n-C18:0) => Phosphatidylglycerol (dioctadecanoyl, n-C18:0) + Phosphate | cytosol | 3.1.3.27 | WP_073065938.1 | -
PSSA180: Phosphatidylserine syntase (n-C18:0) | CDP-1,2-dioctadecanoylglycerol + L-Serine => CMP + H+ + Phosphatidylserine (dioctadecanoyl, n-C18:0) | cytosol | 2.7.8.8 | - | -
PSD180: Phosphatidylserine decarboxylase (n-C18:0) | H+ + Phosphatidylserine (dioctadecanoyl, n-C18:0) => CO2 + Phosphatidylethanolamine (dioctadecanoyl, n-C18:0) | cytosol | 4.1.1.65 | - | -
ACPPAT181: Acyl-(acyl carrier protein):phosphate acyltransferase (C18:1) | H+ + Cis-octadec-11-enoyl-[acyl-carrier protein] (n-C18:1) + Phosphate => Acyl carrier protein + Octadecanoyl-phosphate (n-C18:1) | cytosol | - | WP_073066318.1 or (WP_073064624.1 and WP_073066318.1) | -
APG3PAT181: Acyl-phosphate:glycerol-3-phosphate acyltransferase (C18:1) | Glycerol 3-phosphate + Octadecanoyl-phosphate (n-C18:1) => 1-octadec-11-enoyl-sn-glycerol 3-phosphate + H+ + Phosphate | cytosol | - | WP_073065521.1 | -
AGPAT181: 1-octadec-7-enoyl-sn-glycerol 3-phosphate O-acyltransferase (n-C18:1) | 1-octadec-11-enoyl-sn-glycerol 3-phosphate + Cis-octadec-11-enoyl-[acyl-carrier protein] (n-C18:1) => Acyl carrier protein + 1,2-dioctadec-11-enoyl-sn-glycerol 3-phosphate | cytosol | 2.3.1.51 | WP_084732095.1 | -
DASYN181: CDP-diacylglycerol synthetase (n-C18:1) | CTP + H+ + 1,2-dioctadec-11-enoyl-sn-glycerol 3-phosphate => CDP-1,2-dioctadec-11-enoylglycerol + Diphosphate | cytosol | 2.7.7.41 | WP_073060566.1 | -
PGSA181: Phosphatidylglycerol synthase (n-C18:1) | CDP-1,2-dioctadec-11-enoylglycerol + Glycerol 3-phosphate => CMP + H+ + Phosphatidylglycerophosphate (dioctadec-11-enoyl, n-C18:1) | cytosol | 2.7.8.5 | WP_073066939.1 | -
PGPP181: Phosphatidylglycerol phosphate phosphatase (n-C18:1) | H2O + Phosphatidylglycerophosphate (dioctadec-11-enoyl, n-C18:1) => Phosphatidylglycerol (dioctadec-11-enoyl, n-C18:1) + Phosphate | cytosol | 3.1.3.27 | WP_073065938.1 | -
DAGK160: Diacylglycerol kinase (n-C16:0) | 1,2-Diacyl-sn-glycerol (dihexadecanoyl, n-C16:0) + ATP => ADP + H+ + 1,2-dihexadecanoyl-sn-glycerol 3-phosphate | cytosol | 2.7.1.107 | - | -
DAGK161: Diacylglycerol kinase (n-C16:1) | 1,2-Diacyl-sn-glycerol (dihexadec-9-enoyl, n-C16:1) + ATP => ADP + H+ + 1,2-dihexadec-9-enoyl-sn-glycerol 3-phosphate | cytosol | - | - | -
DAGK180: Diacylglycerol kinase (n-C18:0) | 1,2-Diacyl-sn-glycerol (dioctadecanoyl, n-C18:0) + ATP => ADP + H+ + 1,2-dioctadecanoyl-sn-glycerol 3-phosphate | cytosol | - | - | -
DAGK181: Diacylglycerol kinase (n-C18:1) | 1,2-Diacyl-sn-glycerol (dioctadec-11-enoyl, n-C18:1) + ATP => ADP + H+ + 1,2-dioctadec-11-enoyl-sn-glycerol 3-phosphate | cytosol | - | - | -
LPLIPAL2A120: Lysophospholipase L2 (2-acylglycerophosphotidate, n-C12:0) | 2-dodecanoyl-sn-glycerol 3-phosphate + H2O => Dodecanoate (n-C12:0) + Glycerol 3-phosphate + 2 H+ | cytosol | 3.1.1.5 | WP_073064748.1 | -
2AGPEAT120: 2-acyl-glycerophospho-ethanolamine acyltransferase (n-C12:0) | 2-Acyl-sn-glycero-3-phosphoethanolamine (n-C12:0) + ATP + Dodecanoate (n-C12:0) => AMP + Phosphatidylethanolamine (didodecanoyl, n-C12:0) + Diphosphate | cytosol | - | - | -
G3PD1: Glycerol-3-phosphate dehydrogenase (NAD) | Glycerol 3-phosphate + Nicotinamide adenine dinucleotide <=> Dihydroxyacetone phosphate + H+ + Nicotinamide adenine dinucleotide - reduced | cytosol | 1.1.1.94 | WP_073062836.1 or WP_073068028.1 | -
LPLIPAL2A140: Lysophospholipase L2 (2-acylglycerophosphotidate, n-C14:0) | 2-tetradecanoyl-sn-glycerol 3-phosphate + H2O => Glycerol 3-phosphate + 2 H+ + Tetradecanoate (n-C14:0) | cytosol | 3.1.1.5 | WP_073064748.1 | -
2AGPEAT140: 2-acyl-glycerophospho-ethanolamine acyltransferase (n-C14:0) | 2-Acyl-sn-glycero-3-phosphoethanolamine (n-C14:0) + ATP + Tetradecanoate (n-C14:0) => AMP + Phosphatidylethanolamine (ditetradecanoyl, n-C14:0) + Diphosphate | cytosol | - | - | -
LPLIPAL2A141: Lysophospholipase L2 (2-acylglycerophosphotidate, n-C14:1) | 2-tetradec-7-enoyl-sn-glycerol 3-phosphate + H2O => Glycerol 3-phosphate + 2 H+ + Tetradecenoate (n-C14:1) | cytosol | 3.1.1.5 | WP_073064748.1 | -
2AGPEAT141: 2-acyl-glycerophospho-ethanolamine acyltransferase (n-C14:1) | 2-Acyl-sn-glycero-3-phosphoethanolamine (n-C14:1) + ATP + Tetradecenoate (n-C14:1) => AMP + Phosphatidylethanolamine (ditetradec-7-enoyl, n-C14:1) + Diphosphate | cytosol | - | - | -
LPLIPAL2A160: Lysophospholipase L2 (2-acylglycerophosphotidate, n-C16:0) | 2-hexadecanoyl-sn-glycerol 3-phosphate + H2O => Glycerol 3-phosphate + 2 H+ + Hexadecanoate (n-C16:0) | cytosol | 3.1.1.5 | WP_073064748.1 | -
LPLIPAL2A161: Lysophospholipase L2 (2-acylglycerophosphotidate, n-C16:1) | 2-hexadec-9-enoyl-sn-glycerol 3-phosphate + H2O => Glycerol 3-phosphate + 2 H+ + Hexadecenoate (n-C16:1) | cytosol | - | WP_073064748.1 | -
2AGPEAT161: 2-acyl-glycerophospho-ethanolamine acyltransferase (n-C16:1) | 2-Acyl-sn-glycero-3-phosphoethanolamine (n-C16:1) + ATP + Hexadecenoate (n-C16:1) => AMP + Phosphatidylethanolamine (dihexadec-9enoyl, n-C16:1) + Diphosphate | cytosol | - | - | -
LPLIPAL2A180: Lysophospholipase L2 (2-acylglycerophosphotidate, n-C18:0) | 2-octadecanoyl-sn-glycerol 3-phosphate + H2O => Glycerol 3-phosphate + 2 H+ + Octadecanoate (n-C18:0) | cytosol | 3.1.1.5 | WP_073064748.1 | -
LPLIPAL2A181: Lysophospholipase L2 (2-acylglycerophosphotidate, n-C18:1) | 2-octadec-11-enoyl-sn-glycerol 3-phosphate + H2O => Glycerol 3-phosphate + 2 H+ + Octadecenoate (n-C18:1) | cytosol | - | WP_073064748.1 | -
2AGPEAT181: 2-acyl-glycerophospho-ethanolamine acyltransferase (n-C18:1) | 2-Acyl-sn-glycero-3-phosphoethanolamine (n-C18:1) + ATP + Octadecenoate (n-C18:1) => AMP + Phosphatidylethanolamine (dioctadec-11-enoyl, n-C18:1) + Diphosphate | cytosol | - | - | -
LPLIPAL2E160: Lysophospholipase L2 (2-acylglycerophosphoethanolamine, n-C16:0) | 2-Acyl-sn-glycero-3-phosphoethanolamine (n-C16:0) + H2O => Sn-Glycero-3-phosphoethanolamine + H+ + Hexadecanoate (n-C16:0) | cytosol | 3.1.1.5 | WP_073064748.1 | -
GPDDA2: Glycerophosphodiester phosphodiesterase (Glycerophosphoethanolamine) | Sn-Glycero-3-phosphoethanolamine + H2O => Ethanolamine + Glycerol 3-phosphate + H+ | cytosol | 3.1.4.46 | WP_073067948.1 | -
LPLIPAL2E180: Lysophospholipase L2 (2-acylglycerophosphoethanolamine, n-C18:0) | 2-Acyl-sn-glycero-3-phosphoethanolamine (n-C18:0) + H2O => Sn-Glycero-3-phosphoethanolamine + H+ + Octadecanoate (n-C18:0) | cytosol | 3.1.1.5 | WP_073064748.1 | -
PGPP120pp: Phosphatidylglycerol phosphate phosphatase (periplasm, n-C14:0) | H2O + Phosphatidylglycerophosphate (didodecanoyl, n-C12:0) => Phosphatidylglycerol (didodecanoyl, n-C12:0) + Phosphate | periplasm | 3.1.3.27 | WP_073065938.1 | -
CLPNS120pp: Cardiolipin synthase (periplasmic, n-C12:0) | 2 Phosphatidylglycerol (didodecanoyl, n-C12:0) <=> Cardiolipin (tetradodecanoyl, n-C12:0) + Glycerol | periplasm | - | WP_073068055.1 | -
CLPNH120pp: Cardiolipin hydrolase (periplasm, n-C12:0) | Cardiolipin (tetradodecanoyl, n-C12:0) + H2O => H+ + 1,2-didodecanoyl-sn-glycerol 3-phosphate + Phosphatidylglycerol (didodecanoyl, n-C12:0) | periplasm | - | - | -
PLIPA1A120pp: Phospholipase A1 (phosphatidate, n-C12:0) (periplasm) | H2O + 1,2-didodecanoyl-sn-glycerol 3-phosphate => 2-dodecanoyl-sn-glycerol 3-phosphate + Dodecanoate (n-C12:0) | periplasm | 3.1.1.32 | - | -
CLPNS140pp: Cardiolipin synthase (periplasmic, n-C14:0) | 2 Phosphatidylglycerol (ditetradecanoyl, n-C14:0) <=> Cardiolipin (tetratetradecanoyl, n-C14:0) + Glycerol | periplasm | - | WP_073068055.1 | -
CLPNH140pp: Cardiolipin hydrolase (periplasm, n-C14:0) | Cardiolipin (tetratetradecanoyl, n-C14:0) + H2O => H+ + 1,2-ditetradecanoyl-sn-glycerol 3-phosphate + Phosphatidylglycerol (ditetradecanoyl, n-C14:0) | periplasm | - | - | -
PLIPA1A140pp: Phospholipase A1 (phosphatidate, n-C14:0) (periplasm) | H2O + 1,2-ditetradecanoyl-sn-glycerol 3-phosphate => 2-tetradecanoyl-sn-glycerol 3-phosphate + Tetradecanoate (n-C14:0) | periplasm | 3.1.1.32 | - | -
CLPNS141pp: Cardiolipin synthase (periplasmic, n-C14:1) | 2 Phosphatidylglycerol (ditetradec-7-enoyl, n-C14:1) <=> Cardiolipin (tetratetradec-7-enoyl, n-C14:1) + Glycerol | periplasm | - | WP_073068055.1 | -
CLPNH141pp: Cardiolipin hydrolase (periplasm, n-C14:1) | Cardiolipin (tetratetradec-7-enoyl, n-C14:1) + H2O => H+ + 1,2-ditetradec-7-enoyl-sn-glycerol 3-phosphate + Phosphatidylglycerol (ditetradec-7-enoyl, n-C14:1) | periplasm | - | - | -
PLIPA1A141pp: Phospholipase A1 (phosphatidate, n-C14:1) (periplasm) | H2O + 1,2-ditetradec-7-enoyl-sn-glycerol 3-phosphate => 2-tetradec-7-enoyl-sn-glycerol 3-phosphate + Tetradecenoate (n-C14:1) | periplasm | 3.1.1.32 | - | -
CLPNS160pp: Cardiolipin synthase (periplasmic, n-C16:0) | 2 Phosphatidylglycerol (dihexadecanoyl, n-C16:0) <=> Cardiolipin (tetrahexadecanoyl, n-C16:0) + Glycerol | periplasm | - | WP_073068055.1 | -
CLPNH160pp: Cardiolipin hydrolase (periplasm, n-C16:0) | Cardiolipin (tetrahexadecanoyl, n-C16:0) + H2O => H+ + 1,2-dihexadecanoyl-sn-glycerol 3-phosphate + Phosphatidylglycerol (dihexadecanoyl, n-C16:0) | periplasm | - | - | -
PAPA160pp: Phosphatidate phosphatase (periplasmic, n-C16:0) | H2O + 1,2-dihexadecanoyl-sn-glycerol 3-phosphate => 1,2-Diacyl-sn-glycerol (dihexadecanoyl, n-C16:0) + Phosphate | periplasm | 3.1.3.4 | - | -
PLIPA1A160pp: Phospholipase A1 (phosphatidate, n-C16:0) (periplasm) | H2O + 1,2-dihexadecanoyl-sn-glycerol 3-phosphate => 2-hexadecanoyl-sn-glycerol 3-phosphate + Hexadecanoate (n-C16:0) | periplasm | 3.1.1.32 | - | -
CLPNS161pp: Cardiolipin synthase (periplasmic, n-C16:1) | 2 Phosphatidylglycerol (dihexadec-9-enoyl, n-C16:1) <=> Cardiolipin (tetrahexadec-9-enoyl, n-C16:1) + Glycerol | periplasm | - | WP_073068055.1 | -
CLPNH161pp: Cardiolipin hydrolase (periplasm, n-C16:1) | Cardiolipin (tetrahexadec-9-enoyl, n-C16:1) + H2O => H+ + 1,2-dihexadec-9-enoyl-sn-glycerol 3-phosphate + Phosphatidylglycerol (dihexadec-9-enoyl, n-C16:1) | periplasm | - | - | -
PAPA161pp: Phosphatidate phosphatase (periplasmic, n-C16:1) | H2O + 1,2-dihexadec-9-enoyl-sn-glycerol 3-phosphate => 1,2-Diacyl-sn-glycerol (dihexadec-9-enoyl, n-C16:1) + Phosphate | periplasm | - | - | -
PLIPA1A161pp: Phospholipase A1 (phosphatidate, n-C16:1) (periplasm) | H2O + 1,2-dihexadec-9-enoyl-sn-glycerol 3-phosphate => 2-hexadec-9-enoyl-sn-glycerol 3-phosphate + Hexadecenoate (n-C16:1) | periplasm | - | - | -
CLPNS180pp: Cardiolipin synthase (periplasmic, n-C18:0) | 2 Phosphatidylglycerol (dioctadecanoyl, n-C18:0) <=> Cardiolipin (tetraoctadecanoyl, n-C18:0) + Glycerol | periplasm | - | WP_073068055.1 | -
CLPNH180pp: Cardiolipin hydrolase (periplasm, n-C18:0) | Cardiolipin (tetraoctadecanoyl, n-C18:0) + H2O => H+ + 1,2-dioctadecanoyl-sn-glycerol 3-phosphate + Phosphatidylglycerol (dioctadecanoyl, n-C18:0) | periplasm | - | - | -
PAPA180pp: Phosphatidate phosphatase (periplasmic, n-C18:0) | H2O + 1,2-dioctadecanoyl-sn-glycerol 3-phosphate => 1,2-Diacyl-sn-glycerol (dioctadecanoyl, n-C18:0) + Phosphate | periplasm | - | - | -
PLIPA1A180pp: Phospholipase A1 (phosphatidate, n-C18:0) (periplasm) | H2O + 1,2-dioctadecanoyl-sn-glycerol 3-phosphate => 2-octadecanoyl-sn-glycerol 3-phosphate + Octadecanoate (n-C18:0) | periplasm | 3.1.1.32 | - | -
CLPNS181pp: Cardiolipin synthase (periplasmic, n-C18:1) | 2 Phosphatidylglycerol (dioctadec-11-enoyl, n-C18:1) <=> Cardiolipin (tetraoctadec-11-enoyl, n-C18:1) + Glycerol | periplasm | - | WP_073068055.1 | -
CLPNH181pp: Cardiolipin hydrolase (periplasm, n-C18:1) | Cardiolipin (tetraoctadec-11-enoyl, n-C18:1) + H2O => H+ + 1,2-dioctadec-11-enoyl-sn-glycerol 3-phosphate + Phosphatidylglycerol (dioctadec-11-enoyl, n-C18:1) | periplasm | - | - | -
PAPA181pp: Phosphatidate phosphatase (periplasmic, n-C18:1) | H2O + 1,2-dioctadec-11-enoyl-sn-glycerol 3-phosphate => 1,2-Diacyl-sn-glycerol (dioctadec-11-enoyl, n-C18:1) + Phosphate | periplasm | - | - | -
PLIPA1A181pp: Phospholipase A1 (phosphatidate, n-C18:1) (periplasm) | H2O + 1,2-dioctadec-11-enoyl-sn-glycerol 3-phosphate => 2-octadec-11-enoyl-sn-glycerol 3-phosphate + Octadecenoate (n-C18:1) | periplasm | - | - | -
PGPP140pp: Phosphatidylglycerol phosphate phosphatase (periplasm, n-C14:0) | H2O + Phosphatidylglycerophosphate (ditetradecanoyl, n-C14:0) => Phosphatidylglycerol (ditetradecanoyl, n-C14:0) + Phosphate | periplasm | - | - | -
PGPP141pp: Phosphatidylglycerol phosphate phosphatase (periplasm, n-C14:1) | H2O + Phosphatidylglycerophosphate (ditetradec-7-enoyl, n-C14:1) => Phosphatidylglycerol (ditetradec-7-enoyl, n-C14:1) + Phosphate | periplasm | - | - | -
PGPP160pp: Phosphatidylglycerol phosphate phosphatase (periplasm, n-C16:0) | H2O + Phosphatidylglycerophosphate (dihexadecanoyl, n-C16:0) => Phosphatidylglycerol (dihexadecanoyl, n-C16:0) + Phosphate | periplasm | 3.1.3.27 | WP_073065938.1 | -
PGPP161pp: Phosphatidylglycerol phosphate phosphatase (periplasm, n-C16:1) | H2O + Phosphatidylglycerophosphate (dihexadec-9-enoyl, n-C16:1) => Phosphatidylglycerol (dihexadec-9-enoyl, n-C16:1) + Phosphate | periplasm | 3.1.3.27 | WP_073065938.1 | -
PGPP180pp: Phosphatidylglycerol phosphate phosphatase (periplasm, n-C18:0) | H2O + Phosphatidylglycerophosphate (dioctadecanoyl, n-C18:0) => Phosphatidylglycerol (dioctadecanoyl, n-C18:0) + Phosphate | periplasm | 3.1.3.27 | WP_073065938.1 | -
PGPP181pp: Phosphatidylglycerol phosphate phosphatase (periplasm, n-C18:1) | H2O + Phosphatidylglycerophosphate (dioctadec-11-enoyl, n-C18:1) => Phosphatidylglycerol (dioctadec-11-enoyl, n-C18:1) + Phosphate | periplasm | 3.1.3.27 | WP_073065938.1 | -
PLIPA1E120pp: Phospholipase A1 (phosphatidylethanolamine, n-C12:0) (periplasm) | H2O + Phosphatidylethanolamine (didodecanoyl, n-C12:0) => 2-Acyl-sn-glycero-3-phosphoethanolamine (n-C12:0) + Dodecanoate (n-C12:0) + H+ | periplasm | - | - | -
PLIPA1E140pp: Phospholipase A1 (phosphatidylethanolamine, n-C14:0) (periplasm) | H2O + Phosphatidylethanolamine (ditetradecanoyl, n-C14:0) => 2-Acyl-sn-glycero-3-phosphoethanolamine (n-C14:0) + H+ + Tetradecanoate (n-C14:0) | periplasm | - | - | -
PLIPA1E141pp: Phospholipase A1 (phosphatidylethanolamine, n-C14:1) (periplasm) | H2O + Phosphatidylethanolamine (ditetradec-7-enoyl, n-C14:1) => 2-Acyl-sn-glycero-3-phosphoethanolamine (n-C14:1) + H+ + Tetradecenoate (n-C14:1) | periplasm | - | - | -
PLIPA1E160pp: Phospholipase A1 (phosphatidylethanolamine, n-C16:0) (periplasm) | H2O + Phosphatidylethanolamine (dihexadecanoyl, n-C16:0) => 2-Acyl-sn-glycero-3-phosphoethanolamine (n-C16:0) + H+ + Hexadecanoate (n-C16:0) | periplasm | 3.1.1.32 | - | -
PLIPA1E161pp: Phospholipase A1 (phosphatidylethanolamine, n-C16:1) (periplasm) | H2O + Phosphatidylethanolamine (dihexadec-9enoyl, n-C16:1) => 2-Acyl-sn-glycero-3-phosphoethanolamine (n-C16:1) + H+ + Hexadecenoate (n-C16:1) | periplasm | - | - | -
PLIPA1E180pp: Phospholipase A1 (phosphatidylethanolamine, n-C18:0) (periplasm) | H2O + Phosphatidylethanolamine (dioctadecanoyl, n-C18:0) => 2-Acyl-sn-glycero-3-phosphoethanolamine (n-C18:0) + H+ + Octadecanoate (n-C18:0) | periplasm | 3.1.1.32 | - | -
PLIPA1E181pp: Phospholipase A1 (phosphatidylethanolamine, n-C18:1) (periplasm) | H2O + Phosphatidylethanolamine (dioctadec-11-enoyl, n-C18:1) => 2-Acyl-sn-glycero-3-phosphoethanolamine (n-C18:1) + H+ + Octadecenoate (n-C18:1) | periplasm | - | - | -

Genes: WP_073066318.1, WP_073064624.1, WP_084732095.1, WP_073065521.1, WP_073068055.1, WP_073060566.1, WP_073062836.1, WP_073068028.1, WP_073067948.1, WP_073064748.1, WP_073065938.1, WP_073066939.1